One subsystem of EMBL GEMs Chlorobium ferrooxidans DSM 13031, a genome-scale metabolic model of Chlorobium ferrooxidans DSM 13031: 6 reactions and 1 gene.
The model file names no subsystems; reactions are grouped by the subsystem or pathway that their identifiers have in BiGG, VMH, KEGG or MetaCyc, so a group may be only a fragment of its pathway.

1. 3 4 dihydroxyphenylacetate 2 3 dioxygenase, EC 1.13.11.15
   O2 + 3-4-Dihydroxyphenylacetate => H+ + 2-Hydroxy-5-carboxymethylmuconate-Semialdehyde  (cytosol)

2. 4 carboxy 2 hydroxymuconate 6 semialdehyde dehydrogenase, EC 1.2.1.60
   H2O + NAD+ + 2-Hydroxy-5-carboxymethylmuconate-Semialdehyde => 2 H+ + NADH + 5-Carboxymethyl-2-hydroxymuconate  (cytosol)

3. 5 carboxymethyl 2 hydroxymuconate delta isomerase, EC 5.3.3.10
   5-Carboxymethyl-2-hydroxymuconate => 5-Carboxy-2-oxohept-3-enedioate  (cytosol)

4. 5 carboxy 2 oxohept 3 enedioate decarboxylation
   H+ + 5-Carboxy-2-oxohept-3-enedioate => CO2 + 2-Hydroxyhepta-2-4-dienedioate  (cytosol)
   Genes: WP_006366654.1

5. 2hh24dd hydratase
   H2O + 2-Hydroxyhepta-2-4-dienedioate => 4-Hydroxy-2-ketopimelate  (cytosol)

6. 4h2kpi Lyase, EC 4.1.2.52
   4-Hydroxy-2-ketopimelate => Pyruvate + Succinic semialdehyde  (cytosol)

Subsystem: 4 hydroxyphenylacetate catabolism